Organism: Manihot esculenta
Source: MapMan bin assignment (MapMan store resource 540)

Genes assigned to this bin (2):
- LOC110601540 (transcription and mRNA export factor ENY2)
- LOC110627849 (transcription and mRNA export factor ENY2)

MapMan bin: RNA biosynthesis > RNA polymerase II-dependent transcription > transcription co-activation > SAGA complex > DUB histone deubiquitinating module > component SUS1/ENY2
Identifier: 15.3.4.3.2.3
Parent bin: RNA biosynthesis > RNA polymerase II-dependent transcription > transcription co-activation > SAGA complex > DUB histone deubiquitinating module
